Organism: Homo sapiens
Evidence: text mining, prediction, high-throughput screens or automatic expansion of pathway diagrams; not curated as such by hand

Text-mined or predicted regulation:
1. NFATC1 (Nuclear factor of activated T-cells, cytoplasmic 1) induces transcription of [this gene product] [ExTRI; PMID 18547442]

Intercellular roles and location: extracellular, intracellular, ligand, secreted

Target: CORT
Identifier: O00230
Protein name: Cortistatin